# Protein homeostasis > ubiquitin-proteasome system > ubiquitin-fold protein deconjugation > ubiquitin deconjugation > UBP deubiquitinase activities > deubiquitinase (UBP25)

Organism: Manihot esculenta
Source: MapMan bin assignment (MapMan store resource 540)

Genes assigned to this bin (2):
- LOC110602641 (ubiquitin carboxyl-terminal hydrolase 25)
- LOC110611395 (ubiquitin carboxyl-terminal hydrolase 25)

Identifier: 19.2.3.1.1.10
Parent bin: Protein homeostasis > ubiquitin-proteasome system > ubiquitin-fold protein deconjugation > ubiquitin deconjugation > UBP deubiquitinase activities
